Lipoprotein biosynthesis (diacylglyceryl transfer) in Roseovarius litorisediminis

Class: Protein modification. Proteins placed by automatic annotation (unreviewed entries).

Member: phosphatidylglycerol--prolipoprotein diacylglyceryl transferase (EC 2.5.1.145). Genes: lgt (PEL8287_03618, A0A1Y5TMV2)
  L-cysteinyl-[prolipoprotein] + a 1,2-diacyl-sn-glycero-3-phospho-(1'-sn-glycerol) = an S-1,2-diacyl-sn-glyceryl-L-cysteinyl-[prolipoprotein] + sn-glycerol 1-phosphate + H(+) [RHEA:56712]
